# Protein translocation > peroxisome > importomer translocation system > receptor export system > Pex1-Pex6 subcomplex > component Pex1

Organism: Malus domestica
Source: MapMan bin assignment (PLAZA 5.0)

Genes assigned to this bin (1):
- MD05G1251500

Identifier: 23.4.1.5.1.1
Parent bin: Protein translocation > peroxisome > importomer translocation system > receptor export system > Pex1-Pex6 subcomplex
